Organism: Solanum lycopersicum
Source: TomatoCyc table of 20230103 (computationally predicted pathway/genome database)

Reactions in order:
1. H+ + prenyl diphosphate + ATP => N6-(Δ2-isopentenyl)-adenosine 5'-triphosphate + diphosphate (EC 2.5.1.112)
   enzyme: dimethylallyl-diphosphate:ATP dimethylallyltransferase, encoded by Solyc01g080150.3, Solyc04g007240.1, Solyc05g009410.3, Solyc08g061680.3, Solyc08g061690.3, Solyc08g061694.2, Solyc08g061695.2, Solyc08g061710.3, Solyc08g061720.1, Solyc08g061730.3, Solyc08g061740.3, Solyc08g061742.2, Solyc08g061748.2, Solyc08g061750.1, Solyc08g061755.1, Solyc08g061760.3, Solyc08g061770.1, Solyc08g061771.2, Solyc08g061773.2, Solyc08g061780.3, Solyc08g061790.3, Solyc08g161420.1, Solyc09g064910.1, Solyc11g018853.2, Solyc11g018855.1, Solyc11g019850.1, Solyc11g019860.4, Solyc11g019870.4, Solyc11g019880.3, Solyc11g019890.3, Solyc11g019895.2, Solyc11g019900.1, Solyc11g020358.2, Solyc11g020360.3, Solyc11g020365.1, Solyc11g020370.1, Solyc11g020380.3, Solyc11g020390.1, Solyc11g020400.1, Solyc11g020420.1, Solyc11g020430.3, Solyc11g020433.1, Solyc11g020437.1, Solyc11g020493.2, Solyc11g020498.2, Solyc11g020500.3, Solyc11g020507.1, Solyc11g020510.1, Solyc11g020520.3, Solyc11g027933.1, Solyc11g027980.3, Solyc11g028210.1, Solyc11g028213.1, Solyc11g030555.1, Solyc11g030557.1, Solyc11g030560.1, Solyc11g030647.2, Solyc11g061780.3, Solyc11g061785.1, Solyc11g061790.1, Solyc11g061800.1, Solyc11g061810.3, Solyc11g061817.1, Solyc11g061830.1, Solyc11g061835.2, Solyc11g061840.2, Solyc11g061850.1, Solyc11g061860.1, Solyc11g061870.3, Solyc11g061880.1, Solyc11g061890.3, Solyc11g061900.1, Solyc11g061910.1, Solyc11g061913.2, Solyc11g061917.2, Solyc11g061920.3, Solyc11g063460.3, Solyc11g063470.1, Solyc11g063650.1, Solyc11g063670.1, Solyc11g063680.1, Solyc11g063690.3, Solyc11g063700.1, Solyc11g063710.1, Solyc11g063730.4, Solyc11g063740.3, Solyc11g150108.1, Solyc11g150109.1, Solyc11g150120.1, Solyc11g150121.1, Solyc11g150124.1, Solyc11g150125.2, Solyc11g160310.1, Solyc11g160640.1, Solyc11g160650.1, Solyc11g160660.1, Solyc11g160670.1, Solyc11g160680.1, Solyc11g160720.1, Solyc11g160730.1, Solyc11g161660.1
2. N6-(Δ2-isopentenyl)-adenosine 5'-triphosphate + dioxygen + a reduced [NADPH-hemoprotein reductase] => trans-zeatin riboside triphosphate + an oxidized [NADPH-hemoprotein reductase] + H2O (EC 1.14.14)
   enzyme: isopentenyladenosine-5'-triphosphate-hydroxylase, encoded by Solyc02g085880.3, Solyc02g094860.3, Solyc03g025640.2
3. trans-zeatin riboside triphosphate + H2O => 2 H+ + trans-zeatin riboside diphosphate + phosphate
   no enzyme is linked to this step in the database
4. prenyl diphosphate + ADP => N6-(Δ2-isopentenyl)-adenosine 5'-diphosphate + diphosphate (EC 2.5.1.112)
   enzyme: dimethylallyl-diphosphate:ADP dimethylallyltransferase, encoded by Solyc01g080150.3, Solyc04g007240.1, Solyc05g009410.3, Solyc08g061680.3, Solyc08g061690.3, Solyc08g061694.2, Solyc08g061695.2, Solyc08g061710.3, Solyc08g061720.1, Solyc08g061730.3, Solyc08g061740.3, Solyc08g061742.2, Solyc08g061748.2, Solyc08g061750.1, Solyc08g061755.1, Solyc08g061760.3, Solyc08g061770.1, Solyc08g061771.2, Solyc08g061773.2, Solyc08g061780.3, Solyc08g061790.3, Solyc08g161420.1, Solyc09g064910.1, Solyc11g018853.2, Solyc11g018855.1, Solyc11g019850.1, Solyc11g019860.4, Solyc11g019870.4, Solyc11g019880.3, Solyc11g019890.3, Solyc11g019895.2, Solyc11g019900.1, Solyc11g020358.2, Solyc11g020360.3, Solyc11g020365.1, Solyc11g020370.1, Solyc11g020380.3, Solyc11g020390.1, Solyc11g020400.1, Solyc11g020420.1, Solyc11g020430.3, Solyc11g020433.1, Solyc11g020437.1, Solyc11g020493.2, Solyc11g020498.2, Solyc11g020500.3, Solyc11g020507.1, Solyc11g020510.1, Solyc11g020520.3, Solyc11g027933.1, Solyc11g027980.3, Solyc11g028210.1, Solyc11g028213.1, Solyc11g030555.1, Solyc11g030557.1, Solyc11g030560.1, Solyc11g030647.2, Solyc11g061780.3, Solyc11g061785.1, Solyc11g061790.1, Solyc11g061800.1, Solyc11g061810.3, Solyc11g061817.1, Solyc11g061830.1, Solyc11g061835.2, Solyc11g061840.2, Solyc11g061850.1, Solyc11g061860.1, Solyc11g061870.3, Solyc11g061880.1, Solyc11g061890.3, Solyc11g061900.1, Solyc11g061910.1, Solyc11g061913.2, Solyc11g061917.2, Solyc11g061920.3, Solyc11g063460.3, Solyc11g063470.1, Solyc11g063650.1, Solyc11g063670.1, Solyc11g063680.1, Solyc11g063690.3, Solyc11g063700.1, Solyc11g063710.1, Solyc11g063730.4, Solyc11g063740.3, Solyc11g150108.1, Solyc11g150109.1, Solyc11g150120.1, Solyc11g150121.1, Solyc11g150124.1, Solyc11g150125.2, Solyc11g160310.1, Solyc11g160640.1, Solyc11g160650.1, Solyc11g160660.1, Solyc11g160670.1, Solyc11g160680.1, Solyc11g160720.1, Solyc11g160730.1, Solyc11g161660.1
5. N6-(Δ2-isopentenyl)-adenosine 5'-diphosphate + dioxygen + a reduced [NADPH-hemoprotein reductase] => trans-zeatin riboside diphosphate + an oxidized [NADPH-hemoprotein reductase] + H2O (EC 1.14.14)
   enzyme: isopentenyladenosine-5'-diphosphate-hydroxylase, encoded by Solyc02g085880.3, Solyc02g094860.3, Solyc03g025640.2
6. trans-zeatin riboside diphosphate + H2O => H+ + trans-zeatin riboside monophosphate + phosphate
   no enzyme is linked to this step in the database
   follows step 3
7. prenyl diphosphate + AMP => N6-(Δ2-isopentenyl)-adenosine 5'-monophosphate + diphosphate (EC 2.5.1.27)
   enzyme: dimethylallyl-diphosphate:AMP dimethylallyltransferase, encoded by Solyc01g080150.3, Solyc04g007240.1, Solyc05g009410.3, Solyc08g061680.3, Solyc08g061690.3, Solyc08g061694.2, Solyc08g061695.2, Solyc08g061710.3, Solyc08g061720.1, Solyc08g061730.3, Solyc08g061740.3, Solyc08g061742.2, Solyc08g061748.2, Solyc08g061750.1, Solyc08g061755.1, Solyc08g061760.3, Solyc08g061770.1, Solyc08g061771.2, Solyc08g061772.2, Solyc08g061773.2, Solyc08g061780.3, Solyc08g061790.3, Solyc08g161420.1, Solyc09g064910.1, Solyc11g018853.2, Solyc11g018855.1, Solyc11g019850.1, Solyc11g019860.4, Solyc11g019870.4, Solyc11g019880.3, Solyc11g019890.3, Solyc11g019895.2, Solyc11g019900.1, Solyc11g020358.2, Solyc11g020360.3, Solyc11g020365.1, Solyc11g020370.1, Solyc11g020380.3, Solyc11g020390.1, Solyc11g020400.1, Solyc11g020420.1, Solyc11g020430.3, Solyc11g020433.1, Solyc11g020437.1, Solyc11g020493.2, Solyc11g020498.2, Solyc11g020500.3, Solyc11g020507.1, Solyc11g020510.1, Solyc11g020520.3, Solyc11g027933.1, Solyc11g027980.3, Solyc11g028210.1, Solyc11g028213.1, Solyc11g030555.1, Solyc11g030557.1, Solyc11g030560.1, Solyc11g030647.2, Solyc11g061780.3, Solyc11g061785.1, Solyc11g061790.1, Solyc11g061800.1, Solyc11g061810.3, Solyc11g061817.1, Solyc11g061830.1, Solyc11g061835.2, Solyc11g061840.2, Solyc11g061850.1, Solyc11g061860.1, Solyc11g061870.3, Solyc11g061880.1, Solyc11g061890.3, Solyc11g061900.1, Solyc11g061910.1, Solyc11g061913.2, Solyc11g061917.2, Solyc11g061920.3, Solyc11g063460.3, Solyc11g063470.1, Solyc11g063650.1, Solyc11g063670.1, Solyc11g063680.1, Solyc11g063690.3, Solyc11g063700.1, Solyc11g063710.1, Solyc11g063730.4, Solyc11g063740.3, Solyc11g066960.3, Solyc11g150108.1, Solyc11g150109.1, Solyc11g150120.1, Solyc11g150121.1, Solyc11g150124.1, Solyc11g150125.2, Solyc11g160310.1, Solyc11g160640.1, Solyc11g160650.1, Solyc11g160660.1, Solyc11g160670.1, Solyc11g160680.1, Solyc11g160720.1, Solyc11g160730.1, Solyc11g161660.1
8. N6-(Δ2-isopentenyl)-adenosine 5'-monophosphate + dioxygen + a reduced [NADPH-hemoprotein reductase] => trans-zeatin riboside monophosphate + an oxidized [NADPH-hemoprotein reductase] + H2O (EC 1.14.14)
   enzyme: N6-(dimethylallyl)adenosine 5'-phosphate-hydroxylase, encoded by Solyc02g085880.3, Solyc02g094860.3, Solyc03g025640.2
9. trans-zeatin riboside monophosphate + H2O => trans-zeatin + D-ribofuranose 5-phosphate
   enzyme: trans-zeatin riboside monophosphate phosphoribohydrolase, encoded by Solyc01g005680.4, Solyc04g081290.3, Solyc06g075090.4, Solyc08g062820.3, Solyc09g007830.3, Solyc10g082020.2, Solyc10g084150.2, Solyc11g069570.2
   follows step 6
10. N6-(Δ2-isopentenyl)-adenosine 5'-monophosphate + H2O => D-ribofuranose 5-phosphate + N6-dimethylallyladenine (EC 3.2.2)
   enzyme: N6-(Δ2-isopentenyl)-adenosine 5'-monophosphate phosphoribohydrolase, encoded by Solyc01g005680.4, Solyc04g081290.3, Solyc06g075090.4, Solyc08g062820.3, Solyc09g007830.3, Solyc10g082020.2, Solyc10g084150.2, Solyc11g069570.2
   follows step 7
11. N6-dimethylallyladenine + H2O + an oxidized electron carrier => trans-zeatin + a reduced two electron carrier
   no enzyme is linked to this step in the database

Genes (114): IPT3, IPT2, Solyc05g009410, Solyc08g061680, Solyc08g061690, Solyc08g061694, Solyc08g061695, Solyc08g061710, Solyc08g061720, Solyc08g061730, Solyc08g061740, Solyc08g061742, Solyc08g061748, Solyc08g061750, Solyc08g061755, Solyc08g061760, Solyc08g061770, Solyc08g061771, Solyc08g061773, Solyc08g061780, Solyc08g061790, Solyc08g161420, Solyc09g064910, Solyc11g018853, Solyc11g018855, Solyc11g019850, Solyc11g019860, Solyc11g019870, Solyc11g019880, Solyc11g019890, Solyc11g019895, Solyc11g019900, Solyc11g020358, Solyc11g020360, Solyc11g020365, Solyc11g020370, Solyc11g020380, Solyc11g020390, Solyc11g020400, Solyc11g020420, Solyc11g020430, Solyc11g020433, Solyc11g020437, Solyc11g020493, Solyc11g020498, Solyc11g020500, Solyc11g020507, Solyc11g020510, Solyc11g020520, Solyc11g027933, Solyc11g027980, Solyc11g028210, Solyc11g028213, Solyc11g030555, Solyc11g030557, Solyc11g030560, Solyc11g030647, Solyc11g061780, Solyc11g061785, Solyc11g061790, Solyc11g061800, Solyc11g061810, Solyc11g061817, Solyc11g061830, Solyc11g061835, Solyc11g061840, Solyc11g061850, Solyc11g061860, Solyc11g061870, Solyc11g061880, Solyc11g061890, Solyc11g061900, Solyc11g061910, Solyc11g061913, Solyc11g061917, Solyc11g061920, Solyc11g063460, Solyc11g063470, Solyc11g063650, Solyc11g063670, Solyc11g063680, Solyc11g063690, Solyc11g063700, Solyc11g063710, Solyc11g063730, Solyc11g063740, Solyc11g150108, Solyc11g150109, Solyc11g150120, Solyc11g150121, Solyc11g150124, Solyc11g150125, Solyc11g160310, Solyc11g160640, Solyc11g160650, Solyc11g160660, Solyc11g160670, Solyc11g160680, Solyc11g160720, Solyc11g160730, Solyc11g161660, Solyc02g085880, CYP735A1, Solyc03g025640, Solyc08g061772, IPT5, Solyc01g005680, TLOG1, LOG8, Solyc08g062820, Solyc09g007830, LOG7, LOG6, Solyc11g069570

The pathway described above is: trans-zeatin biosynthesis

Identifier: PWY-2681
Synonyms: trans-cytokinin biosynthesis; AMP-dependent cytokinin biosynthesis
Pathway class: Cytokinin Biosynthesis
Evidence in the reference record: computational

Summary (from the reference record of this pathway):
General Background Cytokinins play important physiological roles in plants, from promotion of cell division, to release of lateral buds from apical dominance or delay of senescence. Although their biological activity, signal transduction and metabolism have long been studied, much remains to be uncovered of their genetics and biosynthesis [PMID 11337393]. The natural cytokinins are adenine derivatives and can be classified by the configuration of their N6-side chain as either isoprenoid or aromatic cytokinins. The most prevalent cytokinins by far are those with an unsaturated isoprenoid side chain, and in particular those with a trans-hydroxylated N6-side chain, such as trans-zeatin and its derivatives. In terms of biological activity, it would seem that, at least in the plant Arabidopsis thaliana, two cytokinin species: trans-zeatin (tZ) and N6-dimethylallyladenine (iP), are considered to be active forms. By contrast, cis-zeatin (cZ) exhibits only low or no activity in this plant. It has been suggested that cis-zeatin might contribute to the synthesis of trans-zeatin through interconversion by a zeatin cis-trans-isomerase [PMID 12231873]. The biosynthesis of cis-zeatin is described in cis-zeatin biosynthesis. Multiple routes have been proposed for the biosynthesis of trans-zeatin. One pathway is described here. A second, tRNA pathway has been proposed based on the discovery that some tRNA molecules contain an isopentenyl adenosine (iPA) residue at the site adjacent to the anticodon [PMID 402938]. The modification is catalyzed by an enzyme that has been identified in various organisms including Escherichia coli [PMID 4346747], Saccharomyces cerevisiae [PMID 4311031], Lactobacillus acidophilus [PMID 809333], Homo sapiens [PMID 11111046] and Zea mays [PMID 342386]. About This Pathway The pathway thought to produce the majority of de novo cytokinins utilizes dimethylallyl diphosphate and AMP, ADP or ATP as substrates, and proceeds via the intermediate N6-(Δ2-isopentenyl)-adenosine 5'-monophosphate. The isopentenyl group of dimethylallyl diphosphate is transferred to the N6 of AMP, ADP or ATP, resulting in the production of N6-(Δ2-isopentenyl)-adenosine 5'-monophosphate, N6-(Δ2-isopentenyl)-adenosine 5'-diphosphate and N6-(Δ2-isopentenyl)-adenosine 5'-triphosphate, respectively. These reactions are catalyzed by a single enzyme, adenylate isopentenyltransferase. In Arabidopsis thaliana seven IPT genes have been identified [PMID 11313355, 11479373, 12734720]. It has been shown that an enzyme encoded by the LOG gene removes the phosphoribosyl group from N6-(Δ2-isopentenyl)-adenosine 5'-monophosphate, producing N6-dimethylallyladenine, which can be converted to the active trans-zeatin by a single hydroxylation reaction [PMID 17287810]. In addition, another hydroxylase in known to act on N6-(Δ2-isopentenyl)-adenosine 5'-monophosphate, N6-(Δ2-isopentenyl)-adenosine 5'-diphosphate and N6-(Δ2-isopentenyl)-adenosine 5'-triphosphate, converting them to trans-zeatin ribosides [PMID 15280363]. Following the removal of the phosphate groups from the di- and tri-phosphate forms, the product, trans-zeatin riboside monophosphate, is converted to the active form by the LOG-encoded phosphoribohydrolase [PMID 17287810]. Two possible sources exist for the prenyl group: the mevalonate pathway (MVA) and the methylerythritol phosphate pathway (MEP). In Arabidopsis thaliana, the plastidic MEP pathway is at the origin of the trans-zeatin species, whereas the cis-zeatin derivatives use the cytosolic MVA pathway [PMID 14726522].
